Glycolysis in Micromonospora jinlongensis

Class: Carbohydrate degradation. Proteins placed by automatic annotation (unreviewed entries).

Sub-pathway: D-glyceraldehyde 3-phosphate and glycerone phosphate from D-glucose
Step 2 of 4: glucose-6-phosphate isomerase (EC 5.3.1.9). Genes: pgi (HNR22_001981, A0A7Z0BEQ8)
  alpha-D-glucose 6-phosphate = beta-D-fructose 6-phosphate [RHEA:11816]
Step 3 of 4: diphosphate--fructose-6-phosphate 1-phosphotransferase (EC 2.7.1.90). Genes: pfp (HNR22_002178, A0A7Y9WZK1)
  beta-D-fructose 6-phosphate + diphosphate = beta-D-fructose 1,6-bisphosphate + phosphate + H(+) [RHEA:13613]
Step 4 of 4: fructose-bisphosphate aldolase (EC 4.1.2.13). Genes: HNR22_004010 (A0A7Y9X3J4)
  beta-D-fructose 1,6-bisphosphate = D-glyceraldehyde 3-phosphate + dihydroxyacetone phosphate [RHEA:14729]

Sub-pathway: D-glyceraldehyde 3-phosphate from glycerone phosphate
Step 1 of 1: triose-phosphate isomerase (EC 5.3.1.1). Genes: tpiA (HNR22_001987, A0A7Y9X0S6)
  D-glyceraldehyde 3-phosphate = dihydroxyacetone phosphate [RHEA:18585]

Sub-pathway: pyruvate from D-glyceraldehyde 3-phosphate
Step 2 of 5: phosphoglycerate kinase (EC 2.7.2.3). Genes: pgk (HNR22_001988, A0A7Y9WZ65)
  (2R)-3-phosphoglycerate + ATP = (2R)-3-phospho-glyceroyl phosphate + ADP [RHEA:14801]
Step 3 of 5: phosphoglycerate mutase (2,3-diphosphoglycerate-dependent) (EC 5.4.2.11); phosphoglycerate mutase (2,3-diphosphoglycerate-independent) (EC 5.4.2.12). Genes: gpmA (HNR22_003346, A0A7Z0BFZ6)
  (2R)-2-phosphoglycerate = (2R)-3-phosphoglycerate [RHEA:15901]
Step 4 of 5: phosphopyruvate hydratase (EC 4.2.1.11). Genes: eno (HNR22_000310, A0A7Y9WY07), eno (HNR22_004730, A0A7Y9X4X0)
  (2R)-2-phosphoglycerate = phosphoenolpyruvate + H2O [RHEA:10164]
Step 5 of 5: pyruvate kinase (EC 2.7.1.40). Genes: HNR22_002050 (A0A7Y9X184)
  pyruvate + ATP = phosphoenolpyruvate + ADP + H(+) [RHEA:18157]
